One subsystem of EMBL GEMs Roseimaritima ulvae DSM 25454, a genome-scale metabolic model of Roseimaritima ulvae DSM 25454: 3 reactions and 2 genes.
The model file names no subsystems; reactions are grouped by the subsystem or pathway that their identifiers have in BiGG, VMH, KEGG or MetaCyc, so a group may be only a fragment of its pathway.

1. HPA permease
   H+ [periplasm] + 3 Hydroxyphenylacetic acid [periplasm] => H+ [cytosol] + 3 Hydroxyphenylacetic acid [cytosol]
   Genes: WP_068135389.1

2. HPA monooxygenase, EC 1.14.14.9
   H+ + NADH + O2 + 3 Hydroxyphenylacetic acid => H2O + NAD+ + 3-4-Dihydroxyphenylacetate  (cytosol)

3. Phenylacetic acid transport via outer membrane porin
   Phenylacetic acid [extracellular space] <=> Phenylacetic acid [periplasm]
   Genes: WP_068142659.1

Genes: WP_068135389.1, WP_068142659.1

Subsystem: Aromatic Acid Breakdown